D-alanine biosynthesis in Kribbella voronezhensis

Class: Amino-acid biosynthesis. Proteins placed by automatic annotation (unreviewed entries).

Sub-pathway: D-alanine from L-alanine
Step 1 of 1: alanine racemase (EC 5.1.1.1). Genes: EV138_2660 (A0A4R7TAX0), EV138_4573 (A0A4R7TFE6)
  L-alanine = D-alanine [RHEA:20249]
